A KEGG organism pathway
Organism: Parus major (Great Tit) (Eukaryotes > Animals > Birds > Passeriformes)
Projected from a reference pathway through KEGG orthologs, so not all of it need apply to this organism.

## Reaction sequence 1
(1) Choline => Choline phosphate. ATP + Choline <=> ADP + Choline phosphate (R01021, EC 2.7.1.32). Catalysed by choline/ethanolamine kinase: CHKA (107206096).
(2) Choline phosphate => CDP-choline. CTP + Choline phosphate <=> Diphosphate + CDP-choline (R01890, EC 2.7.7.15). Catalysed by choline-phosphate cytidylyltransferase: PCYT1B (107204024), PCYT1A (107208651).
(3) CDP-choline => Phosphatidylcholine. CDP-choline + 1,2-Diacyl-sn-glycerol <=> CMP + Phosphatidylcholine (R01321, EC 2.7.8.2). Catalysed by diacylglycerol cholinephosphotransferase: CHPT1 (107204414); choline/ethanolamine phosphotransferase: CEPT1 (107214859).

## Reaction sequence 2
(1) Phosphatidylethanolamine => Phosphatidyl-N-methylethanolamine. S-Adenosyl-L-methionine + Phosphatidylethanolamine <=> S-Adenosyl-L-homocysteine + Phosphatidyl-N-methylethanolamine (R02056, EC 2.1.1.17). Catalysed by phosphatidylethanolamine/phosphatidyl-N-methylethanolamine N-methyltransferase: PEMT (107211297).
(2) Phosphatidyl-N-methylethanolamine => Phosphatidyl-N-dimethylethanolamine. S-Adenosyl-L-methionine + Phosphatidyl-N-methylethanolamine <=> S-Adenosyl-L-homocysteine + Phosphatidyl-N-dimethylethanolamine (R03424, EC 2.1.1.71). Catalysed by phosphatidylethanolamine/phosphatidyl-N-methylethanolamine N-methyltransferase: PEMT.
(3) Phosphatidyl-N-dimethylethanolamine => Phosphatidylcholine. S-Adenosyl-L-methionine + Phosphatidyl-N-dimethylethanolamine <=> S-Adenosyl-L-homocysteine + Phosphatidylcholine (R01320, EC 2.1.1.71). Catalysed by phosphatidylethanolamine/phosphatidyl-N-methylethanolamine N-methyltransferase: PEMT.

## Reaction sequence 3
(1) Ethanolamine => Ethanolamine phosphate. ATP + Ethanolamine <=> ADP + Ethanolamine phosphate (R01468, EC 2.7.1.82). Catalysed by ethanolamine kinase: ETNK1 (107204769), ETNK2 (107215019); choline/ethanolamine kinase: CHKA.
(2) Ethanolamine phosphate => CDP-ethanolamine. CTP + Ethanolamine phosphate <=> Diphosphate + CDP-ethanolamine (R02038, EC 2.7.7.14). Catalysed by ethanolamine-phosphate cytidylyltransferase: PCYT2 (107212420).
(3) CDP-ethanolamine => Phosphatidylethanolamine. CDP-ethanolamine + 1,2-Diacyl-sn-glycerol <=> CMP + Phosphatidylethanolamine (R02057, EC 2.7.8.1). Catalysed by ethanolaminephosphotransferase: SELENOI (107199083), 107200186; choline/ethanolamine phosphotransferase: CEPT1.

## Reaction sequence 4 (genes listed for only part of it)
(1) Phosphatidate => CDP-diacylglycerol. CTP + Phosphatidate <=> Diphosphate + CDP-diacylglycerol (R01799, EC 2.7.7.41). Catalysed by phosphatidate cytidylyltransferase: CDS1 (107202718), CDS2 (107213950).
(2) CDP-diacylglycerol => Phosphatidylserine. Reaction R01800. No gene is listed for this step.
(3) Phosphatidylserine => Phosphatidylethanolamine. Phosphatidylserine <=> Phosphatidylethanolamine + CO2 (R02055, EC 4.1.1.65). Catalysed by phosphatidylserine decarboxylase: PISD (107211555).

## Further reactions
- Choline => Acetylcholine. Acetyl-CoA + Choline <=> CoA + Acetylcholine (R01023, EC 2.3.1.6). Catalysed by choline O-acetyltransferase: CHAT (107206533).
- Choline phosphate => Choline. Choline phosphate + H2O <=> Choline + Orthophosphate (R06871, EC 3.1.3.75). Catalysed by phosphoethanolamine/phosphocholine phosphatase: PHOSPHO1 (107198660).
- Phosphatidylcholine => Phosphatidate. Phosphatidylcholine + H2O <=> Phosphatidate + Choline (R01310, EC 3.1.4.4). Catalysed by phospholipase D1/2: PLD1 (107208899); phospholipase D3/4: PLD4 (107206462).
- Phosphatidate => 1,2-Diacyl-sn-glycerol. Phosphatidate + H2O <=> 1,2-Diacyl-sn-glycerol + Orthophosphate (R02239, EC 3.1.3.4). Catalysed by phospholipid phosphatase: PLPP3 (107207902), PLPP2 (107215342), PLPP1 (107216077); phosphatidate phosphatase LPIN: LPIN2 (107199837), LPIN1 (107201985), 107213065; diacylglycerol diphosphate phosphatase / phosphatidate phosphatase: PLPP4 (107207089), PLPP5 (107213855).
- 1,2-Diacyl-sn-glycerol => Phosphatidate. ATP + 1,2-Diacyl-sn-glycerol <=> ADP + Phosphatidate (R02240, EC 2.7.1.107). Catalysed by diacylglycerol kinase (ATP): DGKB (107200604), DGKK (107203924), DGKI (107204666), DGKZ (107206087), DGKH (107206861), DGKD (107208665), 107209031, DGKE (107212397), DGKQ (107215855).
- Phosphatidylcholine => 1-Acyl-sn-glycero-3-phosphocholine. Phosphatidylcholine + H2O <=> 1-Acyl-sn-glycero-3-phosphocholine + Fatty acid (R01315, EC 3.1.1.4). Catalysed by secretory phospholipase A2: PLA2G12A (107203613), PLA2G12B (107206685), 107211113, 107211276, PLA2G3 (107211480), PLA2G1B (107211725), PROCA1 (107212686), 107213517, 107213625, 107213626; phospholipase B1, membrane-associated: PLB1 (107202552); cytosolic phospholipase A2: 107205355, 107205356, 107205357, 107205985, 107206344, 107206345, 107206346, PLA2G4F (107206358), 107206419, PLA2G4A (107208208); calcium-independent phospholipase A2: PLA2G6 (107205116).
- 1-Acyl-sn-glycero-3-phosphocholine => Phosphatidylcholine. Acyl-CoA + 1-Acyl-sn-glycero-3-phosphocholine <=> CoA + Phosphatidylcholine (R01318, EC 2.3.1.23). Catalysed by lysophosphatidylcholine acyltransferase / lyso-PAF acetyltransferase: LPCAT1 (107200159), LPCAT2 (107209745); lysophospholipid acyltransferase 5: LPCAT3 (107207104).
- Phosphatidylcholine => 1-Acyl-sn-glycero-3-phosphocholine. Phosphatidylcholine + Sterol <=> 1-Acyl-sn-glycero-3-phosphocholine + Steryl ester (R02114, EC 2.3.1.43). Catalysed by lecithin-cholesterol acyltransferase: LCAT (107209690).
- 1-Acyl-sn-glycero-3-phosphocholine => sn-Glycero-3-phosphocholine. 1-Acyl-sn-glycero-3-phosphocholine + H2O <=> sn-Glycero-3-phosphocholine + Fatty acid (R02746, EC 3.1.1.5). Catalysed by lysophospholipase I: LYPLA1 (107200732); lysophospholipase III: PLA2G15 (107209753); phospholipase B1, membrane-associated: PLB1; lysophospholipid hydrolase: 107199109, PNPLA7 (107212016).
- sn-Glycero-3-phosphocholine => sn-Glycerol 3-phosphate + Choline. sn-Glycero-3-phosphocholine + H2O <=> Choline + sn-Glycerol 3-phosphate (R01030, EC 3.1.4.2). Catalysed by glycerophosphocholine phosphodiesterase GPCPD1: GPCPD1 (107201576).
- sn-Glycerol 3-phosphate <=> Glycerone phosphate. sn-Glycerol 3-phosphate + NAD+ <=> Glycerone phosphate + NADH + H+ (R00842, EC 1.1.1.8). Catalysed by glycerol-3-phosphate dehydrogenase (NAD+): GPD1L (107200748), 107207486, GPD1 (107215690).
- Glycerone phosphate => Acylglycerone phosphate. Acyl-CoA + Glycerone phosphate <=> CoA + Acylglycerone phosphate (R01013, EC 2.3.1.42). Catalysed by glyceronephosphate O-acyltransferase: GNPAT (107201920).
- 1-Acyl-sn-glycerol 3-phosphate => Phosphatidate. Phosphatidate + CoA <=> 1-Acyl-sn-glycerol 3-phosphate + Acyl-CoA (R02241, EC 2.3.1.51). Catalysed by lysophosphatidate acyltransferase: AGPAT2 (107212080), 107212842, AGPAT1 (107215046); lysocardiolipin and lysophospholipid acyltransferase: LCLAT1 (107202241); lysophospholipid acyltransferase 1/2: MBOAT1 (107200895), MBOAT2 (107202215); lysophosphatidic acid acyltransferase / lysophosphatidylinositol acyltransferase: AGPAT4 (107202388), AGPAT3 (107209315); lysophosphatidiate acyltransferase: AGPAT5 (107201959).
- sn-Glycerol 3-phosphate <=> Glycerone phosphate. sn-Glycerol 3-phosphate + FAD <=> Glycerone phosphate + FADH2 (R00848, EC 1.1.5.3). Catalysed by glycerol-3-phosphate dehydrogenase: 107207434.
- sn-Glycerol 3-phosphate => 1-Acyl-sn-glycerol 3-phosphate. sn-Glycerol 3-phosphate + Acyl-CoA <=> 1-Acyl-sn-glycerol 3-phosphate + CoA (R00851, EC 2.3.1.15). Catalysed by glycerol-3-phosphate O-acyltransferase 1/2: GPAM (107206784), GPAT2 (107213869); glycerol-3-phosphate O-acyltransferase 3/4: GPAT3 (107203464), 107203474, GPAT4 (107213944).
- CDP-glycerol => sn-Glycerol 3-phosphate. CDP-glycerol + H2O <=> CMP + sn-Glycerol 3-phosphate (R00855, EC 3.6.1.16). Catalysed by manganese-dependent ADP-ribose/CDP-alcohol diphosphatase: ADPRM (107212591).
- Phosphatidylcholine => Phosphatidylserine. Phosphatidylcholine + L-Serine <=> Phosphatidylserine + Choline (R07377). Catalysed by phosphatidylserine synthase 1: PTDSS1 (107200597).
- Phosphatidylserine => 2-Acyl-sn-glycero-3-phosphoserine. Phosphatidylserine + H2O <=> 2-Acyl-sn-glycero-3-phosphoserine + Fatty acid (R04034, EC 3.1.1.111). Catalysed by phosphatidylserine sn-1 acylhydrolase: PLA1A (107207715).
- 2-Acyl-sn-glycero-3-phosphocholine => sn-Glycero-3-phosphocholine. 2-Acyl-sn-glycero-3-phosphocholine + H2O <=> sn-Glycero-3-phosphocholine + Fatty acid (R02747, EC 3.1.1.5). Catalysed by lysophospholipase II: LYPLA2 (107214263); phospholipase B1, membrane-associated: PLB1; lysophospholipid hydrolase: 107199109, PNPLA7.
- Phosphatidylethanolamine => Phosphatidate. Phosphatidylethanolamine + H2O <=> Ethanolamine + Phosphatidate (R02051, EC 3.1.4.4). Catalysed by phospholipase D1/2: PLD1; phospholipase D3/4: PLD4.
- Phosphatidylethanolamine => Ethanolamine phosphate + 1,2-Diacyl-sn-glycerol. Phosphatidylethanolamine + H2O <=> 1,2-Diacyl-sn-glycerol + Ethanolamine phosphate (R02052, EC 3.1.4.62). Catalysed by sphingomyelin synthase / ceramide phosphoethanolamine synthase / phosphatidylethanolamine phospholipase C: SGMS2 (107203429), SGMS1 (107206882); ceramide phosphoethanolamine synthase / phosphatidylethanolamine phospholipase C: SAMD8 (107207005).
- Ethanolamine phosphate => Acetaldehyde. Ethanolamine phosphate + H2O <=> Acetaldehyde + Ammonia + Orthophosphate (R00748, EC 4.2.3.2). Catalysed by ethanolamine-phosphate phospho-lyase: ETNPPL (107203221).
- Ethanolamine phosphate => Ethanolamine. Ethanolamine phosphate + H2O <=> Ethanolamine + Orthophosphate (R06870, EC 3.1.3.75). Catalysed by phosphoethanolamine/phosphocholine phosphatase: PHOSPHO1.
- Phosphatidylethanolamine => 1-Acyl-sn-glycero-3-phosphoethanolamine. Phosphatidylethanolamine + H2O <=> 1-Acyl-sn-glycero-3-phosphoethanolamine + Fatty acid (R02053, EC 3.1.1.4). Catalysed by secretory phospholipase A2: PLA2G12A, PLA2G12B, 107211113, 107211276, PLA2G3, PLA2G1B, PROCA1, 107213517, 107213625, 107213626; phospholipase B1, membrane-associated: PLB1; cytosolic phospholipase A2: 107205355, 107205356, 107205357, 107205985, 107206344, 107206345, 107206346, PLA2G4F, 107206419, PLA2G4A; calcium-independent phospholipase A2: PLA2G6.
- 1-Acyl-sn-glycero-3-phosphoethanolamine => sn-Glycero-3-phosphoethanolamine. 1-Acyl-sn-glycero-3-phosphoethanolamine + H2O <=> Fatty acid + sn-Glycero-3-phosphoethanolamine (R03416, EC 3.1.1.5). Catalysed by lysophospholipase I: LYPLA1; phospholipase B1, membrane-associated: PLB1; lysophospholipid hydrolase: 107199109, PNPLA7.
- sn-Glycero-3-phosphoethanolamine => Ethanolamine + sn-Glycerol 3-phosphate. sn-Glycero-3-phosphoethanolamine + H2O <=> Ethanolamine + sn-Glycerol 3-phosphate (R01470, EC 3.1.4.2). Catalysed by glycerophosphocholine phosphodiesterase GPCPD1: GPCPD1.
- 1-Acyl-sn-glycero-3-phosphoethanolamine => Phosphatidylethanolamine. Phosphatidylethanolamine + CoA <=> 1-Acyl-sn-glycero-3-phosphoethanolamine + Acyl-CoA (R04480, EC 2.3.1.23). Catalysed by lysophospholipid acyltransferase 5: LPCAT3; lysophospholipid acyltransferase 1/2: MBOAT1, MBOAT2.
- 2-Acyl-sn-glycero-3-phosphoethanolamine => sn-Glycero-3-phosphoethanolamine. 2-Acyl-sn-glycero-3-phosphoethanolamine + H2O <=> Fatty acid + sn-Glycero-3-phosphoethanolamine (R03417, EC 3.1.1.5). Catalysed by lysophospholipase II: LYPLA2; phospholipase B1, membrane-associated: PLB1; lysophospholipid hydrolase: 107199109, PNPLA7.
- Phosphatidylethanolamine => Phosphatidylserine. Phosphatidylethanolamine + L-Serine <=> Phosphatidylserine + Ethanolamine (R07376, EC 2.7.8.29). Catalysed by phosphatidylserine synthase 2: PTDSS2 (107205772).
- CDP-diacylglycerol => Phosphatidylglycerophosphate. CDP-diacylglycerol + sn-Glycerol 3-phosphate <=> CMP + Phosphatidylglycerophosphate (R01801, EC 2.7.8.5). Catalysed by CDP-diacylglycerol---glycerol-3-phosphate 3-phosphatidyltransferase: PGS1 (107212494).
- CDP-diacylglycerol + Phosphatidylglycerol => Cardiolipin. Phosphatidylglycerol + CDP-diacylglycerol <=> Cardiolipin + CMP (R02030, EC 2.7.8.41). Catalysed by cardiolipin synthase (CMP-forming): CRLS1 (107202025).
- Monolysocardiolipin => Cardiolipin. Acyl-CoA + Monolysocardiolipin <=> CoA + Cardiolipin (R09037, EC 2.3.1.-). Catalysed by lysocardiolipin and lysophospholipid acyltransferase: LCLAT1.
- 1-Acylglycerophosphoinositol => 1-Phosphatidyl-D-myo-inositol. Acyl-CoA + 1-Acylglycerophosphoinositol <=> CoA + 1-Phosphatidyl-D-myo-inositol (R09034, EC 2.3.1.-). Catalysed by lysocardiolipin and lysophospholipid acyltransferase: LCLAT1; lysophosphatidic acid acyltransferase / lysophosphatidylinositol acyltransferase: AGPAT4, AGPAT3.
- 1-Acyl-sn-glycero-3-phosphoserine => Phosphatidylserine. Acyl-CoA + 1-Acyl-sn-glycero-3-phosphoserine <=> CoA + Phosphatidylserine (R09035, EC 2.3.1.-). Catalysed by lysophospholipid acyltransferase 5: LPCAT3; lysophospholipid acyltransferase 1/2: MBOAT1, MBOAT2.
- 1-Acyl-sn-glycero-3-phosphoglycerol => Phosphatidylglycerol. Acyl-CoA + 1-Acyl-sn-glycero-3-phosphoglycerol <=> CoA + Phosphatidylglycerol (R09036, EC 2.3.1.-). Catalysed by lysophosphatidylcholine acyltransferase / lyso-PAF acetyltransferase: LPCAT1, LPCAT2; lysocardiolipin and lysophospholipid acyltransferase: LCLAT1; lysophosphatidylglycerol acyltransferase 1: LPGAT1 (107201894).

The pathway described above: Glycerophospholipid metabolism - Parus major (Great Tit)
KEGG pathway pmaj00564
Class: Metabolism > Lipid metabolism

## Modules complete in this genome
- Phosphatidylcholine (PC) biosynthesis, choline => PC (M00090)
- Phosphatidylcholine (PC) biosynthesis, PE => PC (M00091)
- Phosphatidylethanolamine (PE) biosynthesis, ethanolamine => PE (M00092)
